# Parathyroid hormone synthesis, secretion and action - Myotis daubentonii (Daubenton's bat)
KEGG pathway mdt04928
Organism: Myotis daubentonii (Daubenton's bat) (Eukaryotes > Animals > Mammals > Chiroptera)
Genes are placed on KEGG's reference pathway by orthology. The organism may not use every step.
Class: Organismal Systems > Endocrine system

Parathyroid hormone (PTH) is a key regulator of calcium and phosphorus homeostasis. The principal regulators of PTH secretion are extracellular ionized calcium (Ca2+) and 1,25-dihydroxyvitamin D (1,25(OH)2D3). Under conditions of dietary Ca restriction, a decrement in serum Ca concentration induces release of PTH from the parathyroid gland. PTH acts on bone and kidney to stimulate bone turnover, increase the circulating levels of 1,25(OH)2D3 and calcium and inhibit the reabsorption of phosphate from the glomerular filtrate. This hormone exerts its actions via binding to the PTH/PTH-related peptide receptor (PTH1R). PTH1R primarily activates two sub-types of heterotrimeric Gproteins: Gs and Gq , which in turn regulate the activity of adenylyl cyclases and phospholipase C (PLC) that control the flow of cAMP/PKA and IP/PKC signaling cascades, respectively.

Interactions and regulation (reference wiring, genes placed by orthology):
- Calcium cation activates CASR.
- CASR activates GNAI2/GNAI3/GNAI1 and GNA11/132212019 [GNAQ].
- GNAI2/GNAI3/GNAI1 inhibits ADCY1 group (ADCY1, ADCY2, ADCY3, ADCY4, ADCY5, ADCY6, ADCY7, ADCY8, ADCY9).
- ADCY1 group activates 3',5'-Cyclic AMP.
- GNA11/132212019 [GNAQ] activates PLCB2 group (PLCB2, PLCB4, PLCB1, PLCB3).
- PLCB2 group activates D-myo-Inositol 1,4,5-trisphosphate.
- D-myo-Inositol 1,4,5-trisphosphate activates ITPR1/ITPR2/ITPR3.
- FGF23 activates FGFR1.
- FGFR1 binds KL.
- Calcitriol activates VDR.
- MAPK1/MAPK3 activates EGR1.
- The complex of FGFR1 + KL indirectly activates MAPK1/MAPK3.
- MAPK1/MAPK3 activates SGK1 by phosphorylation.
- MAPK1/MAPK3 indirectly inhibits CYP27B1.
- MAPK1/MAPK3 indirectly activates CYP24A1.
- SGK1 activates WNK2 group (WNK2, WNK4, WNK3, WNK1) and NHERF1 by phosphorylation.
- WNK2 group activates TRPV5 and OXSR1/STK39 by phosphorylation.
- OXSR1/STK39 activates SLC12A3 by phosphorylation.
- Calcium cation activates PRKCA/PRKCB/PRKCG.
- PRKCA/PRKCB/PRKCG activates TRPV5 and NHERF1 by phosphorylation.
- 132241529 [SLC34A] binds NHERF1.
- PTH1R activates ARRB2/ARRB1, GNA11/132212019 [GNAQ], 132239194 [GNAS]/132239196 [GNAS]/132240130 [GNAS], GNA12/GNA13 and GNAI2/GNAI3/GNAI1.
- PLCB2 group activates Diacylglycerol.
- Diacylglycerol activates PRKCA/PRKCB/PRKCG.
- GNA12/GNA13 activates ARHGEF1/ARHGEF11/AKAP13.
- ARHGEF1/ARHGEF11/AKAP13 activates RHOA/132216059 [RHOA]/132240692 [RHOA].
- RHOA/132216059 [RHOA]/132240692 [RHOA] activates PLD2/PLD1.
- 132239194 [GNAS]/132239196 [GNAS]/132240130 [GNAS] activates ADCY1 group.
- 3',5'-Cyclic AMP activates PRKACB/PRKACA.
- PRKACB/PRKACA indirectly activates CYP27B1.
- PRKACB/PRKACA indirectly inhibits CYP24A1 and MEF2A/MEF2C.
- PRKACB/PRKACA activates TRPV5, NHERF1, NACA, CREB1 group (CREB1, ATF2, CREB3, CREB3L4, CREB3L3, CREB3L1, CREB3L2, ATF4, CREB5, ATF6B) and RUNX2 by phosphorylation.
- PRKACB/PRKACA indirectly induces expression of NR4A2.
- NR4A2 induces expression of FGF23.
- MEF2A/MEF2C induces expression of SOST.
- RUNX2 induces expression of MMP13.
- CREB1 group induces expression of TNFSF11, BCL2, CDKN1A and FOS.
- ARRB2/ARRB1 activates ARAF/BRAF/RAF1.
- ARAF/BRAF/RAF1 activates MAP2K1 by phosphorylation.
- MAP2K1 activates MAPK1/MAPK3 by phosphorylation.
- GNAI2/GNAI3/GNAI1 activates MMP14 group (MMP14, MMP15, MMP16, MMP17, MMP24, MMP25).
- MMP14 group activates HBEGF.
- HBEGF activates EGFR.
- EGFR indirectly activates MAPK1/MAPK3.
- The complex of NACA + JUND induces expression of BGLAP and LRP6/LRP5.
- FOS binds RUNX2.

Genes:
- PLD2 (132218137): LOW QUALITY PROTEIN: phospholipase D2 [K01115; EC 3.1.4.4]
- PLD1 (132230108): phospholipase D1 isoform X1 [K01115; EC 3.1.4.4]
- BCL2 (132239657): apoptosis regulator Bcl-2 isoform X1 [K02161]
- PRKCA (132218608): protein kinase C alpha type isoform X1 [K02677; EC 2.7.11.13]
- LRP6 (132227297): low density lipoprotein receptor-related protein 5/6 [K03068]
- LRP5 (132241312): low density lipoprotein receptor-related protein 5/6 [K03068]
- NACA (132227780): nascent polypeptide-associated complex subunit alpha [K03626]
- PRKACB (132230901): cAMP-dependent protein kinase catalytic subunit beta isoform X1 [K04345; EC 2.7.11.11]
- PRKACA (132234959): cAMP-dependent protein kinase catalytic subunit alpha [K04345; EC 2.7.11.11]
- GNA12 (132236042): guanine nucleotide-binding protein subunit alpha-12 isoform X1 [K04346]
- EGFR (132211195): epidermal growth factor receptor isoform X1 [K04361; EC 2.7.10.1]
- FGFR1 (132228629): fibroblast growth factor receptor 1 isoform X1 [K04362; EC 2.7.10.1]
- BRAF (132242840): serine/threonine-protein kinase B-raf isoform X1 [K04365; EC 2.7.11.1]
- RAF1 (132215436): RAF proto-oncogene serine/threonine-protein kinase isoform X1 [K04366; EC 2.7.11.1]
- MAP2K1 (132235370): dual specificity mitogen-activated protein kinase kinase 1 [K04368; EC 2.7.12.2]
- MAPK1 (132222289): mitogen-activated protein kinase 1 [K04371; EC 2.7.11.24]
- MAPK3 (132232782): mitogen-activated protein kinase 3 [K04371; EC 2.7.11.24]
- ATF4 (132226928): cyclic AMP-dependent transcription factor ATF-4 [K04374]
- FOS (132231259): protein c-Fos [K04379]
- ARRB2 (132218117): beta-arrestin-2 [K04439]
- ARRB1 (132240789): beta-arrestin-1 isoform X1 [K04439]
- JUND (132234808): transcription factor JunD [K04449]
- ATF2 (132238509): cyclic AMP-dependent transcription factor ATF-2 isoform X1 [K04450]
- MEF2C (132233439): myocyte-specific enhancer factor 2C isoform X1 [K04454]
- RHOA (132215861): transforming protein RhoA [K04513]
- 132216059: Ras homolog gene family, member A [K04513]
- 132240692: Ras homolog gene family, member A [K04513]
- PTH1R (132215927): parathyroid hormone receptor 1 [K04585]
- CASR (132230355): calcium-sensing receptor [K04612]
- GNAI2 (132215835): guanine nucleotide-binding protein G(i) subunit alpha-2 [K04630]
- GNAI3 (132220508): guanine nucleotide-binding protein G(i) subunit alpha-3 [K04630]
- GNAI1 (132243106): guanine nucleotide-binding protein G(i) subunit alpha-1 [K04630]
- 132239194: guanine nucleotide-binding protein G(s) subunit alpha [K04632]
- 132239196: guanine nucleotide-binding protein G(s) subunit alpha [K04632]
- 132240130: guanine nucleotide-binding protein G(s) subunit alpha [K04632]
- 132212019: guanine nucleotide-binding protein G(q) subunit alpha [K04634]
- GNA11 (132235217): guanine nucleotide-binding protein subunit alpha-11 [K04635]
- GNA13 (132218615): guanine nucleotide-binding protein subunit alpha-13 isoform X1 [K04639]
- SP1 (132227671): transcription factor Sp1 [K04684]
- ITPR1 (132215779): inositol 1,4,5-trisphosphate receptor type 1 isoform X1 [K04958]
- ITPR2 (132227391): inositol 1,4,5-trisphosphate receptor type 2 isoform X1 [K04959]
- ITPR3 (132237456): inositol 1,4,5-trisphosphate receptor type 3 [K04960]
- TRPV5 (132242856): transient receptor potential cation channel subfamily V member 5 [K04974]
- TNFSF11 (132228392): tumor necrosis factor ligand superfamily member 11 [K05473]
- PLCB2 (132239051): 1-phosphatidylinositol 4,5-bisphosphate phosphodiesterase beta-2 [K05858; EC 3.1.4.11]
- PLCB4 (132239361): 1-phosphatidylinositol 4,5-bisphosphate phosphodiesterase beta-4 isoform X1 [K05858; EC 3.1.4.11]
- PLCB1 (132239363): 1-phosphatidylinositol 4,5-bisphosphate phosphodiesterase beta-1 isoform X1 [K05858; EC 3.1.4.11]
- PLCB3 (132241471): 1-phosphatidylinositol 4,5-bisphosphate phosphodiesterase beta-3 [K05858; EC 3.1.4.11]
- CREB1 (132238165): cyclic AMP-responsive element-binding protein 1 isoform X1 [K05870]
- CDKN1A (132237414): cyclin-dependent kinase inhibitor 1 [K06625]
- CYP24A1 (132239226): vitamin D3 24-hydroxylase [K07436; EC 1.14.15.16]
- CYP27B1 (132227832): calcidiol 1-monooxygenase (25-hydroxyvitamin D3 1alpha-hydroxylase) [K07438; EC 1.14.15.18]
- MMP14 (132240293): matrix metalloproteinase-14 (membrane-inserted) [K07763; EC 3.4.24.80]
- MMP13 (132240618): matrix metalloproteinase-13 (collagenase 3) [K07994; EC 3.4.24.-]
- MMP15 (132217531): matrix metalloproteinase-15 (membrane-inserted) [K07995; EC 3.4.24.-]
- MMP16 (132220185): matrix metalloproteinase-16 (membrane-inserted) [K07996; EC 3.4.24.-]
- MMP17 (132221738): matrix metalloproteinase-17 (membrane-inserted) [K07997; EC 3.4.24.-]
- MMP24 (132239551): matrix metalloproteinase-24 (membrane-inserted) [K08002; EC 3.4.24.-]
- MMP25 (132232971): matrix metalloproteinase-25 (membrane-inserted) [K08003; EC 3.4.24.-]
- ADCY1 (132211234): adenylate cyclase type 1 [K08041; EC 4.6.1.1]
- ADCY2 (132233655): adenylate cyclase type 2 isoform X1 [K08042; EC 4.6.1.1]
- ADCY3 (132213586): adenylate cyclase type 3 isoform X1 [K08043; EC 4.6.1.1]
- ADCY4 (132241024): adenylate cyclase type 4 isoform X1 [K08044; EC 4.6.1.1]
- ADCY5 (132230329): adenylate cyclase type 5 [K08045; EC 4.6.1.1]
- ADCY6 (132227516): adenylate cyclase type 6 isoform X1 [K08046; EC 4.6.1.1]
- ADCY7 (132217592): adenylate cyclase type 7 isoform X1 [K08047; EC 4.6.1.1]
- ADCY8 (132219755): adenylate cyclase type 8 isoform X1 [K08048; EC 4.6.1.1]
- ADCY9 (132233026): adenylate cyclase type 9 isoform X1 [K08049; EC 4.6.1.1]
- HBEGF (132235728): heparin-binding EGF-like growth factor [K08523]
- RXRA (132212548): retinoid X receptor alpha [K08524]
- RXRB (132237480): retinoid X receptor beta [K08525]
- RXRG (132220657): retinoid X receptor gamma [K08526]
- VDR (132227500): vitamin D3 receptor [K08539]
- NR4A2 (132238624): nuclear receptor subfamily 4 group A member 2 [K08558]
- OXSR1 (132215715): serine/threonine-protein kinase OSR1/STK39 [K08835; EC 2.7.11.1]
- STK39 (132238570): serine/threonine-protein kinase OSR1/STK39 [K08835; EC 2.7.11.1]
- ARAF (132224643): serine/threonine-protein kinase A-Raf isoform X1 [K08845; EC 2.7.11.1]
- WNK2 (132211789): WNK lysine deficient protein kinase [K08867; EC 2.7.11.1]
- WNK4 (132218674): WNK lysine deficient protein kinase [K08867; EC 2.7.11.1]
- WNK3 (132224934): WNK lysine deficient protein kinase [K08867; EC 2.7.11.1]
- WNK1 (132228080): WNK lysine deficient protein kinase [K08867; EC 2.7.11.1]
- CREB5 (132243073): cyclic AMP-responsive element-binding protein 5 [K09047]
- CREB3 (132212132): cyclic AMP-responsive element-binding protein 3 [K09048]
- CREB3L4 (132220968): cyclic AMP-responsive element-binding protein 3 [K09048]
- CREB3L3 (132235181): cyclic AMP-responsive element-binding protein 3 [K09048]
- CREB3L1 (132241220): cyclic AMP-responsive element-binding protein 3 [K09048]
- CREB3L2 (132242806): cyclic AMP-responsive element-binding protein 3 [K09048]
- ATF6B (132237692): cyclic AMP-dependent transcription factor ATF-6 beta [K09049]
- EGR1 (132235698): early growth response protein 1 [K09203]
- MEF2A (132222855): MADS-box transcription enhancer factor 2A [K09260]
- RUNX2 (132237271): runt-related transcription factor 2 [K09278]
- ARHGEF1 (132216811): rho guanine nucleotide exchange factor 1 [K12330]
- ARHGEF11 (132220686): Rho guanine nucleotide exchange factor 11 [K12331]
- PDE4B (132230974): cAMP-specific phosphodiesterase 4 [K13293; EC 3.1.4.53]
- PDE4D (132233614): cAMP-specific phosphodiesterase 4 [K13293; EC 3.1.4.53]
- PDE4C (132234810): cAMP-specific phosphodiesterase 4 [K13293; EC 3.1.4.53]
- PDE4A (132235060): cAMP-specific phosphodiesterase 4 [K13293; EC 3.1.4.53]
- SGK1 (132236906): serum/glucocorticoid-regulated kinase 1 [K13302; EC 2.7.11.1]
- NHERF1 (132219063): sodium/hydrogen exchange regulatory cofactor NHE-RF1 [K13365]
- SLC12A3 (132217556): solute carrier family 12 (sodium/chloride transporter), member 3 [K14426]
- 132241529: sodium-dependent phosphate transport protein 2B-like [K14683]
- KL (132228281): klotho [K14756; EC 3.2.1.31]
- AKAP13 (132222872): A-kinase anchor protein 13 [K16529]
- SOST (132217846): sclerostin [K16834]
- PRKCB (132232673): protein kinase C beta type isoform X1 [K19662; EC 2.7.11.13]
- PRKCG (132216549): protein kinase C gamma type [K19663; EC 2.7.11.13]
- GCM2 (132229403): chorion-specific transcription factor GCM [K21598]
- GCM1 (132237224): chorion-specific transcription factor GCM [K21598]
- FGF23 (132228039): fibroblast growth factor 23 [K22428]
- BGLAP (132221334): osteocalcin [K22609]
